Organism: Cerasibacillus terrae. Proteins placed by automatic annotation (unreviewed entries).

Sub-pathway: S-methyl-5-thio-alpha-D-ribose 1-phosphate from S-methyl-5'-thioadenosine (hydrolase route)
Step 1 of 2: adenosylhomocysteine nucleosidase (EC 3.2.2.9); methylthioadenosine nucleosidase (EC 3.2.2.16). Genes: mtnN (FHP05_03250, A0A5C8P337)
  S-methyl-5'-thioadenosine + H2O = 5-(methylsulfanyl)-D-ribose + adenine [RHEA:13617]
  S-adenosyl-L-homocysteine + H2O = S-(5-deoxy-D-ribos-5-yl)-L-homocysteine + adenine [RHEA:17805]
  5'-deoxyadenosine + H2O = 5-deoxy-D-ribose + adenine [RHEA:29859]

Pathway: L-methionine biosynthesis via salvage pathway (amino-acid biosynthesis) in Cerasibacillus terrae.
